DUMP biosynthesis in Fuscibacter oryzae

Class: Pyrimidine metabolism. Proteins placed by automatic annotation (unreviewed entries).

Sub-pathway: dUMP from dCTP (dUTP route)
Step 2 of 2: dUTP diphosphatase (EC 3.6.1.23). Genes: dut (JI744_00765, A0A8J7MND6)
  dUTP + H2O = dUMP + diphosphate + H(+) [RHEA:10248]
